Thiamine diphosphate biosynthesis in Nitrosomonas stercoris

Class: Cofactor biosynthesis. Proteins placed by automatic annotation (unreviewed entries).

Sub-pathway: thiamine phosphate from 4-amino-2-methyl-5-diphosphomethylpyrimidine and 4-methyl-5-(2-phosphoethyl)-thiazole
Step 1 of 1: thiamine phosphate synthase (EC 2.5.1.3). Genes: thiE (Nstercoris_01528, A0A4Y1YMC8)
  2-[(2R,5Z)-2-carboxy-4-methylthiazol-5(2H)-ylidene]ethyl phosphate + 4-amino-2-methyl-5-(diphosphooxymethyl)pyrimidine + 2 H(+) = thiamine phosphate + CO2 + diphosphate [RHEA:47844]
  2-(2-carboxy-4-methylthiazol-5-yl)ethyl phosphate + 4-amino-2-methyl-5-(diphosphooxymethyl)pyrimidine + 2 H(+) = thiamine phosphate + CO2 + diphosphate [RHEA:47848]
  4-methyl-5-(2-phosphooxyethyl)-thiazole + 4-amino-2-methyl-5-(diphosphooxymethyl)pyrimidine + H(+) = thiamine phosphate + diphosphate [RHEA:22328]

Sub-pathway: thiamine diphosphate from thiamine phosphate
Step 1 of 1: thiamine-phosphate kinase (EC 2.7.4.16). Genes: thiL (Nstercoris_01169, A0A4Y1YM80)
  thiamine phosphate + ATP = thiamine diphosphate + ADP [RHEA:15913]

Not placed at a step:
Member: phosphomethylpyrimidine synthase (EC 4.1.99.17). Genes: thiC (Nstercoris_01083, A0A4Y1YLZ5)
  5-amino-1-(5-phospho-beta-D-ribosyl)imidazole + S-adenosyl-L-methionine = 4-amino-2-methyl-5-(phosphooxymethyl)pyrimidine + CO + 5'-deoxyadenosine + formate + L-methionine + 3 H(+) [RHEA:24840]
Member: thiazole synthase (EC 2.8.1.10). Genes: thiG (Nstercoris_01115, A0A4Y1YLF5)
  [ThiS sulfur-carrier protein]-C-terminal-Gly-aminoethanethioate + 2-iminoacetate + 1-deoxy-D-xylulose 5-phosphate = [ThiS sulfur-carrier protein]-C-terminal Gly-Gly + 2-[(2R,5Z)-2-carboxy-4-methylthiazol-5(2H)-ylidene]ethyl phosphate + 2 H2O + H(+) [RHEA:26297]
Other members. Genes: Nstercoris_01527 (A0A4Y1YSF4)
